A KEGG organism pathway
Organism: Gemmata sp. SH-PL17 (Prokaryotes > Bacteria > Planctomycetota > Gemmata)
Projected from a reference pathway through KEGG orthologs, so not all of it need apply to this organism.

[Genes]
polC (VT84_28395): DNA polymerase III PolC-type [K02342; EC 2.7.7.7]
dnaE (VT84_34475): DNA polymerase III subunit alpha [K02337; EC 2.7.7.7]
dnaX_1 (VT84_18750): DNA polymerase III subunit tau [K02343; EC 2.7.7.7]
dnaX_2 (VT84_22630): DNA polymerase III subunit tau [K02341; EC 2.7.7.7]
VT84_27570: DNA polymerase III subunit delta [K02340; EC 2.7.7.7]
dnaN (VT84_37975): DNA polymerase III subunit beta [K02338; EC 2.7.7.7]
dnaC (VT84_24975): Replicative DNA helicase [K02314; EC 5.6.2.3]
dnaG_1 (VT84_26160): DNA primase [K02316; EC 2.7.7.101]
dnaG_2 (VT84_33620): DNA primase [K02316; EC 2.7.7.101]
ssb (VT84_34920): Single-stranded DNA-binding protein [K03111]
VT84_37510: hypothetical protein [K03469; EC 3.1.26.4]
rnhA (VT84_37300): 14.7 kDa ribonuclease H-like protein [K03469; EC 3.1.26.4]
polA_2 (VT84_18430): DNA polymerase I [K02335; EC 2.7.7.7]
ligA_1 (VT84_00065): DNA ligase [K01972; EC 6.5.1.2]

The pathway described above: DNA replication - Gemmata sp. SH-PL17
KEGG pathway ges03030
Class: Genetic Information Processing > Replication and repair
